Generation of precursor metabolites and energy

Organism: Brachypodium distachyon
Source: Plant Reactome R-BDI-2961031; GO: generation of precursor metabolites and energy (GO:0006091)

Inferred computationally, by protein orthology, from the curated rice pathway; names of forms and residue numbers follow that pathway's proteins.

Part of: Metabolism and regulation
Contains the pathways:
- Mitochondrial pyruvate metabolism
- TCA cycle (plant)

Members (sub-pathways included) (20): LOC100821411, LOC100821540, LOC100823154, LOC100823502, LOC100828671, LOC100829621, LOC100831548, LOC100832550, LOC100835038, LOC100836887, LOC100838567, LOC100838918, LOC100839755, LOC100841750, LOC100842898, LOC100843332, LOC100843832, LOC100844092, LOC100845567, LOC100846386